Protoporphyrin-IX biosynthesis in Vibrio ouci

Class: Porphyrin-containing compound metabolism. Proteins placed by automatic annotation (unreviewed entries).

Sub-pathway: 5-aminolevulinate from L-glutamyl-tRNA(Glu)
Step 1 of 2: glutamyl-tRNA reductase (EC 1.2.1.70). Genes: hemA (ELS82_08875, A0A4Y8WHB2)
  (S)-4-amino-5-oxopentanoate + tRNA(Glu) + NADP(+) = L-glutamyl-tRNA(Glu) + NADPH + H(+) [RHEA:12344]
Step 2 of 2: glutamate-1-semialdehyde 2,1-aminomutase (EC 5.4.3.8). Genes: hemL (ELS82_14015, A0A4Y8WDM8)
  (S)-4-amino-5-oxopentanoate = 5-aminolevulinate [RHEA:14265]

Sub-pathway: coproporphyrinogen-III from 5-aminolevulinate
Step 1 of 4: porphobilinogen synthase (EC 4.2.1.24). Genes: hemB (ELS82_12450, A0A4Y8WEB6)
  2 5-aminolevulinate = porphobilinogen + 2 H2O + H(+) [RHEA:24064]
Step 2 of 4: hydroxymethylbilane synthase (EC 2.5.1.61). Genes: hemC (ELS82_19715, A0A4Y8WAM2)
  4 porphobilinogen + H2O = hydroxymethylbilane + 4 NH4(+) [RHEA:13185]
Step 3 of 4: uroporphyrinogen-III synthase (EC 4.2.1.75). Genes: ELS82_19710 (A0A4Y8WB41)
  hydroxymethylbilane = uroporphyrinogen III + H2O [RHEA:18965]
Step 4 of 4: uroporphyrinogen decarboxylase (EC 4.1.1.37). Genes: hemE (ELS82_20110, A0A4Y8WAZ9)
  uroporphyrinogen III + 4 H(+) = coproporphyrinogen III + 4 CO2 [RHEA:19865]

Sub-pathway: protoporphyrinogen-IX from coproporphyrinogen-III (AdoMet route)
Step 1 of 1: coproporphyrinogen dehydrogenase (EC 1.3.98.3). Genes: hemN (ELS82_12495, A0A4Y8WG62)
  coproporphyrinogen III + 2 S-adenosyl-L-methionine = protoporphyrinogen IX + 2 5'-deoxyadenosine + 2 L-methionine + 2 CO2 [RHEA:15425]

Sub-pathway: protoporphyrinogen-IX from coproporphyrinogen-III (O2 route)
Step 1 of 1: coproporphyrinogen oxidase (EC 1.3.3.3). Genes: hemF (ELS82_15015, A0A4Y8WE22)
  coproporphyrinogen III + O2 + 2 H(+) = protoporphyrinogen IX + 2 CO2 + 2 H2O [RHEA:18257]

Sub-pathway: protoporphyrin-IX from protoporphyrinogen-IX
Step 1 of 1: protoporphyrinogen IX dehydrogenase (quinone) (EC 1.3.5.3). Genes: hemG (ELS82_14640, A0A4Y8WDV4)
  protoporphyrinogen IX + 3 a menaquinone = protoporphyrin IX + 3 a menaquinol [RHEA:27409]
  protoporphyrinogen IX + 3 a quinone = protoporphyrin IX + 3 a quinol [RHEA:65032]
  protoporphyrinogen IX + 3 a ubiquinone = protoporphyrin IX + 3 a ubiquinol [RHEA:63936]
